# Methane metabolism - Candidatus Thiodictyon syntrophicum
KEGG pathway tsy00680
Organism: Candidatus Thiodictyon syntrophicum (Prokaryotes > Bacteria > other Gammaproteobacteria > Thiodictyon)
Genes are placed on KEGG's reference pathway by orthology. The organism may not use every step.
Only part of this genome's gene assignments is listed here.
Class: Metabolism > Energy metabolism

Methane is metabolized principally by methanotrophs and methanogens in the global carbon cycle. Methanotrophs consume methane as the only source of carbon, while methanogens produce methane as a metabolic byproduct. Methylotrophs, which are microorganisms that can obtain energy for growth by oxidizing one-carbon compounds, such as methanol and methane, are situated between methanotrophs and methanogens. Methanogens can obtain energy for growth by converting a limited number of substrates to methane under anaerobic conditions. Three types of methanogenic pathways are known: CO2 to methane, methanol to methane, and acetate to methane. Methanogens use 2-mercaptoethanesulfonate (CoM; coenzyme M) as the terminal methyl carrier in methanogenesis and have four enzymes for CoM biosynthesis. Coenzyme B-Coenzyme M heterodisulfide reductase (Hdr), requiring for the final reaction steps of methanogenic pathway, is divided into two types: cytoplasmic HdrABC in most methanogens and membrane-bound HdrED in Methanosarcina species. In methanotrophs and methyltrophs methane is oxidized to form formaldehyde, which is at the diverging point for further oxidation to CO2 for energy source and assimilation for biosynthesis. There are three pathways that convert formaldehyde to C2 or C3 compounds: serine pathway, ribulose monophosphate pathway, and xylulose monophosphate pathway. The first two pathways are found in prokaryotes and the third is found in yeast. As a special case of methylotrophs, various amines can be used as carbon sources in trimethylamine metabolism.

Formaldehyde assimilation, serine pathway (module M00346, partly present):
1) Glycine => L-Serine. 5,10-Methylenetetrahydrofolate + Glycine + H2O <=> Tetrahydrofolate + L-Serine (R00945, EC 2.1.2.1). Catalysed by glycine hydroxymethyltransferase: glyA (THSYN_16595).
2) L-Serine => Hydroxypyruvate. Reaction R00588.
3) Hydroxypyruvate => D-Glycerate. Reaction R01388.
4) D-Glycerate => 2-Phospho-D-glycerate. D-Glycerate + ATP <=> 2-Phospho-D-glycerate + ADP (R08572, EC 2.7.1.165). Catalysed by glycerate 2-kinase: THSYN_13585.
5) 2-Phospho-D-glycerate <=> Phosphoenolpyruvate. 2-Phospho-D-glycerate <=> Phosphoenolpyruvate + H2O (R00658, EC 4.2.1.11). Catalysed by enolase 1/2/3: THSYN_20235.
6) Phosphoenolpyruvate => Oxaloacetate. Orthophosphate + Oxaloacetate <=> H2O + Phosphoenolpyruvate + CO2 (R00345, EC 4.1.1.31). Catalysed by phosphoenolpyruvate carboxylase: THSYN_24020.
7) Oxaloacetate => (S)-Malate. (S)-Malate + NAD+ <=> Oxaloacetate + NADH + H+ (R00342, EC 1.1.1.37). Catalysed by malate dehydrogenase: THSYN_10310.
8) (S)-Malate => L-Malyl-CoA. Reaction R01256.
9) L-Malyl-CoA => Glyoxylate. Reaction R00473.
10) Glyoxylate => Glycine. Reaction R00588.

Methanofuran biosynthesis (module M00935, partly present):
1) D-Glyceraldehyde 3-phosphate => (5-Formylfuran-3-yl)methyl phosphate. (5-Formylfuran-3-yl)methyl phosphate + Orthophosphate + 2 H2O <=> 2 D-Glyceraldehyde 3-phosphate (R10935, EC 4.2.3.153). Catalysed by (5-formylfuran-3-yl)methyl phosphate synthase: THSYN_32940.
2) (5-Formylfuran-3-yl)methyl phosphate => [5-(Aminomethyl)furan-3-yl]methyl phosphate. Reaction R11038.
3) [5-(Aminomethyl)furan-3-yl]methyl phosphate => [5-(Aminomethyl)furan-3-yl]methyl diphosphate. [5-(Aminomethyl)furan-3-yl]methyl phosphate + ATP <=> [5-(Aminomethyl)furan-3-yl]methyl diphosphate + ADP (R11039, EC 2.7.4.31). Catalysed by 5-(aminomethyl)-3-furanmethanol phosphate kinase: THSYN_31740.
4) New starting compound: L-Tyrosine => Tyramine. Reaction R00736.
5) Tyramine => gamma-Glutamyltyramine. ATP + Tyramine + L-Glutamate <=> ADP + Orthophosphate + gamma-Glutamyltyramine (R10902, EC 6.3.4.24). Catalysed by tyramine---L-glutamate ligase: THSYN_31755.
6) [5-(Aminomethyl)furan-3-yl]methyl diphosphate + gamma-Glutamyltyramine => (4-{4-[2-(gamma-L-Glutamylamino)ethyl]phenoxymethyl}furan-2-yl)methanamine. [5-(Aminomethyl)furan-3-yl]methyl diphosphate + gamma-Glutamyltyramine <=> (4-{4-[2-(gamma-L-Glutamylamino)ethyl]phenoxymethyl}furan-2-yl)methanamine + Diphosphate (R11040, EC 2.5.1.131). Catalysed by (4-(4-[2-(gamma-L-glutamylamino)ethyl]phenoxymethyl)furan-2-yl)methanamine synthase: THSYN_31750.

Serine biosynthesis, glycerate-3P => serine (module M00020, partly present):
1) 3-Phospho-D-glycerate => 3-Phosphonooxypyruvate. 3-Phospho-D-glycerate + NAD+ <=> 3-Phosphonooxypyruvate + NADH + H+ (R01513, EC 1.1.1.95). Catalysed by D-3-phosphoglycerate dehydrogenase / 2-oxoglutarate reductase: THSYN_20680.
2) 3-Phosphonooxypyruvate => O-Phospho-L-serine. O-Phospho-L-serine + 2-Oxoglutarate <=> 3-Phosphonooxypyruvate + L-Glutamate (R04173, EC 2.6.1.52). Catalysed by phosphoserine aminotransferase: THSYN_20685.
3) O-Phospho-L-serine => L-Serine. Reaction R00582.

Formaldehyde assimilation, xylulose monophosphate pathway (module M00344, partly present):
1) Formaldehyde => Glycerone. Reaction R01440.
2) Glycerone => Glycerone phosphate. Reaction R01011.
3) Glycerone phosphate <=> D-Fructose 1,6-bisphosphate. D-Fructose 1,6-bisphosphate <=> Glycerone phosphate + D-Glyceraldehyde 3-phosphate (R01068, EC 4.1.2.13). Catalysed by fructose-bisphosphate aldolase, class II: THSYN_04835.
4) D-Fructose 1,6-bisphosphate => D-Fructose 6-phosphate. D-Fructose 1,6-bisphosphate + H2O <=> D-Fructose 6-phosphate + Orthophosphate (R00762, EC 3.1.3.11). Catalysed by fructose-1,6-bisphosphatase I: THSYN_25630; fructose-1,6-bisphosphatase III: THSYN_00340.

Further reactions:
- CO2 => Formylmethanofuran. Formylmethanofuran + 2 Oxidized ferredoxin + H2O <=> Methanofuran + 2 Reduced ferredoxin + CO2 + 2 H+ (R03015, EC 1.2.7.12). Catalysed by formylmethanofuran dehydrogenase subunit A: THSYN_31570; formylmethanofuran dehydrogenase subunit B: THSYN_31565; formylmethanofuran dehydrogenase subunit C: THSYN_31580.
- Formylmethanofuran => 5-Formyl-5,6,7,8-tetrahydromethanopterin. Formylmethanofuran + 5,6,7,8-Tetrahydromethanopterin <=> Methanofuran + 5-Formyl-5,6,7,8-tetrahydromethanopterin (R03390, EC 2.3.1.101). Catalysed by formylmethanofuran--tetrahydromethanopterin N-formyltransferase: THSYN_31575.
- 5-Formyl-5,6,7,8-tetrahydromethanopterin <=> 5,10-Methenyltetrahydromethanopterin. 5,10-Methenyltetrahydromethanopterin + H2O <=> 5-Formyl-5,6,7,8-tetrahydromethanopterin + H+ (R03464, EC 3.5.4.27). Catalysed by methenyltetrahydromethanopterin cyclohydrolase: THSYN_31780.
- Coenzyme M 7-mercaptoheptanoylthreonine-phosphate heterodisulfide => Coenzyme B + Coenzyme M. Coenzyme B + Coenzyme M + 2 Oxidized ferredoxin <=> Coenzyme M 7-mercaptoheptanoylthreonine-phosphate heterodisulfide + 2 Reduced ferredoxin + 2 H+ (R11931, EC 1.8.7.3). Catalysed by heterodisulfide reductase subunit B2: THSYN_16425; heterodisulfide reductase subunit C2: THSYN_16430.
- Coenzyme M 7-mercaptoheptanoylthreonine-phosphate heterodisulfide => Coenzyme B + Coenzyme M. Coenzyme B + Coenzyme M + 2 Coenzyme F420 + 2 Reduced ferredoxin + 2 H+ <=> Coenzyme M 7-mercaptoheptanoylthreonine-phosphate heterodisulfide + 2 Reduced coenzyme F420 + 2 Oxidized ferredoxin (R11928, EC 1.8.98.4). Catalysed by heterodisulfide reductase subunit B2: THSYN_16425; heterodisulfide reductase subunit C2: THSYN_16430.
- Coenzyme M 7-mercaptoheptanoylthreonine-phosphate heterodisulfide => Coenzyme B + Coenzyme M. Coenzyme B + Coenzyme M + 2 Reduced ferredoxin + 2 H+ <=> Coenzyme M 7-mercaptoheptanoylthreonine-phosphate heterodisulfide + 2 Oxidized ferredoxin + 2 Hydrogen (R11943, EC 1.8.98.5). Catalysed by heterodisulfide reductase subunit B2: THSYN_16425; heterodisulfide reductase subunit C2: THSYN_16430.
- Coenzyme M 7-mercaptoheptanoylthreonine-phosphate heterodisulfide => Coenzyme B + Coenzyme M. Coenzyme B + Coenzyme M + 2 Reduced ferredoxin + 2 CO2 + 2 H+ <=> Coenzyme M 7-mercaptoheptanoylthreonine-phosphate heterodisulfide + 2 Oxidized ferredoxin + 2 Formate (R11944, EC 1.8.98.6). Catalysed by heterodisulfide reductase subunit B2: THSYN_16425; heterodisulfide reductase subunit C2: THSYN_16430.
- Acetate <=> Acetyl phosphate. ATP + Acetate <=> ADP + Acetyl phosphate (R00315, EC 2.7.2.1). Catalysed by acetate kinase: THSYN_06210, THSYN_30765.
- Acetyl phosphate <=> Acetyl-CoA. Acetyl-CoA + Orthophosphate <=> CoA + Acetyl phosphate (R00230, EC 2.3.1.8). Catalysed by phosphate acetyltransferase: THSYN_06205, THSYN_30760; phosphate acetyltransferase: THSYN_13145, THSYN_29635.
- Acetate <=> Acetyl-CoA. ATP + Acetate + CoA <=> AMP + Diphosphate + Acetyl-CoA (R00235, EC 6.2.1.1). Catalysed by acetyl-CoA synthetase: THSYN_27905.
- (2R)-3-Sulfolactate => 3-Sulfopyruvate. (2R)-3-Sulfolactate + NAD+ <=> 3-Sulfopyruvate + NADH + H+ (R07136, EC 1.1.1.37). Catalysed by malate dehydrogenase: THSYN_10310.
- D-Fructose 6-phosphate => D-Fructose 1,6-bisphosphate. ATP + D-Fructose 6-phosphate <=> ADP + D-Fructose 1,6-bisphosphate (R00756, EC 2.7.1.11). Catalysed by ATP-dependent phosphofructokinase / diphosphate-dependent phosphofructokinase: THSYN_02265.
- L-Serine => 5,10-Methylenetetrahydromethanopterin. L-Serine + 5,6,7,8-Tetrahydromethanopterin <=> 5,10-Methylenetetrahydromethanopterin + Glycine + H2O (R09099, EC 2.1.2.1). Catalysed by glycine hydroxymethyltransferase: glyA.
- 2-Phospho-D-glycerate <=> 3-Phospho-D-glycerate (R01518, EC 5.4.2.11, 5.4.2.12). Catalysed by 2,3-bisphosphoglycerate-independent phosphoglycerate mutase: THSYN_28000; 2,3-bisphosphoglycerate-dependent phosphoglycerate mutase: THSYN_07495.
- Formate => CO2. Formate + NAD+ <=> H+ + CO2 + NADH (R00519, EC 1.17.1.9). Catalysed by formate dehydrogenase major subunit: THSYN_27365, THSYN_32910; formate dehydrogenase subunit delta: THSYN_32900.
- Formylmethanofuran => Formate. Formylmethanofuran + H2O <=> Formate + Methanofuran (R08060, EC 1.2.7.12). Catalysed by formylmethanofuran dehydrogenase subunit A: THSYN_31570; formylmethanofuran dehydrogenase subunit B: THSYN_31565; formylmethanofuran dehydrogenase subunit C: THSYN_31580.
- Acetyl-CoA => Pyruvate. 2 Reduced ferredoxin + Acetyl-CoA + CO2 + 2 H+ <=> 2 Oxidized ferredoxin + Pyruvate + CoA (R01196, EC 1.2.7.1). Catalysed by pyruvate ferredoxin oxidoreductase alpha subunit: porA (THSYN_07080); pyruvate ferredoxin oxidoreductase beta subunit: THSYN_07085; pyruvate ferredoxin oxidoreductase gamma subunit: THSYN_07075.
- 5,6,7,8-Tetrahydromethanopterin + Formaldehyde => 5,10-Methylenetetrahydromethanopterin. 5,6,7,8-Tetrahydromethanopterin + Formaldehyde <=> 5,10-Methylenetetrahydromethanopterin + H2O (R08058, EC 4.2.1.147). Catalysed by 5,6,7,8-tetrahydromethanopterin hydro-lyase: THSYN_31765, THSYN_32775.
